Hydrogen sulfide biosynthesis in Phytopseudomonas straminea

Class: Sulfur metabolism. Proteins placed by automatic annotation (unreviewed entries).

Sub-pathway: sulfite from sulfate
Step 1 of 3: sulfate adenylyltransferase (EC 2.7.7.4). Genes: cysD (SAMN05216372_104457, A0A1I1VKY0)
  sulfate + ATP + H(+) = adenosine 5'-phosphosulfate + diphosphate [RHEA:18133]
Step 1 of 3: sulfate adenylyltransferase (EC 2.7.7.4); adenylyl-sulfate kinase (EC 2.7.1.25). Genes: cysN (SAMN05216372_104456, A0A1I1VSY8)
  sulfate + ATP + H(+) = adenosine 5'-phosphosulfate + diphosphate [RHEA:18133]
  adenosine 5'-phosphosulfate + ATP = 3'-phosphoadenylyl sulfate + ADP + H(+) [RHEA:24152]
